Pathway: Lysine degradation - Tunturiibacter gelidiferens
KEGG pathway tgi00310
Organism: Tunturiibacter gelidiferens (Prokaryotes > Bacteria > Acidobacteriota > Tunturiibacter)
Genes are placed on KEGG's reference pathway by orthology. The organism may not use every step.
Only part of this genome's gene assignments is listed here.
Class: Metabolism > Amino acid metabolism

Reactions
- Acetoacetyl-CoA => Acetyl-CoA. 2 Acetyl-CoA <=> CoA + Acetoacetyl-CoA (R00238, EC 2.3.1.9). Catalysed by acetyl-CoA C-acetyltransferase: RBB81_13440.
- Enzyme N6-(dihydrolipoyl)lysine => Enzyme N6-(lipoyl)lysine. Enzyme N6-(dihydrolipoyl)lysine + NAD+ <=> Enzyme N6-(lipoyl)lysine + NADH + H+ (R07618, EC 1.8.1.4). Catalysed by dihydrolipoyl dehydrogenase: lpdA (RBB81_04890).
